Organism: Streptomyces eurocidicus. Proteins placed by automatic annotation (unreviewed entries).

Sub-pathway: N-formimidoyl-L-glutamate from L-histidine
Step 1 of 3: histidine ammonia-lyase (EC 4.3.1.3). Genes: hutH (AF335_27625, A0A2N8NP88)
  L-histidine = trans-urocanate + NH4(+) [RHEA:21232]
Step 2 of 3: urocanate hydratase (EC 4.2.1.49). Genes: hutU (AF335_21650, A0A2N8NT09)
  4-imidazolone-5-propanoate = trans-urocanate + H2O [RHEA:13101]
Step 3 of 3: imidazolonepropionase (EC 3.5.2.7). Genes: hutI (AF335_21665, A0A2N8NT05)
  4-imidazolone-5-propanoate + H2O = N-formimidoyl-L-glutamate [RHEA:23660]

Pathway: L-histidine degradation into L-glutamate (amino-acid degradation) in Streptomyces eurocidicus.
